L-histidine biosynthesis in Chlorobaculum thiosulfatiphilum

Class: Amino-acid biosynthesis. Proteins placed by automatic annotation (unreviewed entries).

Sub-pathway: L-histidine from 5-phospho-alpha-D-ribose 1-diphosphate
Step 1 of 9: ATP phosphoribosyltransferase (EC 2.4.2.17). Genes: hisG (FGF66_01670, A0A5C4SA52)
  1-(5-phospho-beta-D-ribosyl)-ATP + diphosphate = 5-phospho-alpha-D-ribose 1-diphosphate + ATP [RHEA:18473]
Step 3 of 9: phosphoribosyl-AMP cyclohydrolase (EC 3.5.4.19); phosphoribosyl-ATP diphosphatase (EC 3.6.1.31). Genes: hisI (FGF66_02300, A0A5C4S935)
  1-(5-phospho-beta-D-ribosyl)-5'-AMP + H2O = 1-(5-phospho-beta-D-ribosyl)-5-[(5-phospho-beta-D-ribosylamino)methylideneamino]imidazole-4-carboxamide [RHEA:20049]
  1-(5-phospho-beta-D-ribosyl)-ATP + H2O = 1-(5-phospho-beta-D-ribosyl)-5'-AMP + diphosphate + H(+) [RHEA:22828]
Step 4 of 9: 1-(5-phosphoribosyl)-5-[(5-phosphoribosylamino)methylideneamino]imidazole-4-carboxamide isomerase (EC 5.3.1.16). Genes: hisA (FGF66_02380, A0A5C4S8N4)
  1-(5-phospho-beta-D-ribosyl)-5-[(5-phospho-beta-D-ribosylamino)methylideneamino]imidazole-4-carboxamide = 5-[(5-phospho-1-deoxy-D-ribulos-1-ylimino)methylamino]-1-(5-phospho-beta-D-ribosyl)imidazole-4-carboxamide [RHEA:15469]
Step 5 of 9: imidazole glycerol-phosphate synthase (EC 4.3.2.10). Genes: hisF (FGF66_09255, A0A5C4S4D2)
  5-[(5-phospho-1-deoxy-D-ribulos-1-ylimino)methylamino]-1-(5-phospho-beta-D-ribosyl)imidazole-4-carboxamide + L-glutamine = D-erythro-1-(imidazol-4-yl)glycerol 3-phosphate + 5-amino-1-(5-phospho-beta-D-ribosyl)imidazole-4-carboxamide + L-glutamate + H(+) [RHEA:24793]
Step 5 of 9: imidazole glycerol-phosphate synthase (EC 4.3.2.10); glutaminase (EC 3.5.1.2). Genes: hisH (FGF66_02375, A0A5C4S9A2)
  5-[(5-phospho-1-deoxy-D-ribulos-1-ylimino)methylamino]-1-(5-phospho-beta-D-ribosyl)imidazole-4-carboxamide + L-glutamine = D-erythro-1-(imidazol-4-yl)glycerol 3-phosphate + 5-amino-1-(5-phospho-beta-D-ribosyl)imidazole-4-carboxamide + L-glutamate + H(+) [RHEA:24793]
  L-glutamine + H2O = L-glutamate + NH4(+) [RHEA:15889]
Step 6 of 9: imidazoleglycerol-phosphate dehydratase (EC 4.2.1.19). Genes: hisB (FGF66_09160, A0A5C4S5X2)
  D-erythro-1-(imidazol-4-yl)glycerol 3-phosphate = 3-(imidazol-4-yl)-2-oxopropyl phosphate + H2O [RHEA:11040]
Step 7 of 9: histidinol-phosphate transaminase (EC 2.6.1.9). Genes: hisC (FGF66_00610, A0A5C4SBD8)
  L-histidinol phosphate + 2-oxoglutarate = 3-(imidazol-4-yl)-2-oxopropyl phosphate + L-glutamate [RHEA:23744]
Step 8 of 9: histidinol-phosphatase (EC 3.1.3.15). Genes: hisN (FGF66_09060, A0A5C4S4L0)
  L-histidinol phosphate + H2O = L-histidinol + phosphate [RHEA:14465]
Step 9 of 9: histidinol dehydrogenase (EC 1.1.1.23). Genes: hisD (FGF66_06540, A0A5C4S5Z1)
  L-histidinol + 2 NAD(+) + H2O = L-histidine + 2 NADH + 3 H(+) [RHEA:20641]
